Protein biosynthesis > ribosome biogenesis > small ribosomal subunit (SSU) > SSU processome > pre-40S ribosomal subunit nuclear assembly > assembly factor (Rrp9/YAO1)
Trochodendron aralioides, MapMan bin assignment (PLAZA 5.0)

Identifier: 17.1.3.2.1.8
Parent bin: Protein biosynthesis > ribosome biogenesis > small ribosomal subunit (SSU) > SSU processome > pre-40S ribosomal subunit nuclear assembly

Genes assigned to this bin (1):
- TAR626G0701
